Organism: Callipepla squamata. Proteins placed by automatic annotation (unreviewed entries).

Member: 2-methoxy-6-polyprenyl-1,4-benzoquinol methylase (EC 2.1.1.201). Genes: COQ5 (ASZ78_008707, A0A226NAS5)
  a 2-methoxy-6-(all-trans-polyprenyl)benzene-1,4-diol + S-adenosyl-L-methionine = a 5-methoxy-2-methyl-3-(all-trans-polyprenyl)benzene-1,4-diol + S-adenosyl-L-homocysteine + H(+) [RHEA:28286]
Member: 4-hydroxybenzoate polyprenyltransferase (EC 2.5.1.39). Genes: COQ2 (ASZ78_001067, A0A226MIW8)
  an all-trans-polyprenyl diphosphate + 4-hydroxybenzoate = a 4-hydroxy-3-(all-trans-polyprenyl)benzoate + diphosphate [RHEA:44504]
Member: 4-hydroxybenzoate polyprenyltransferase (EC 2.5.1.39). Genes: ASZ78_010001 (A0A226NA88)
  all-trans-decaprenyl diphosphate + 4-hydroxybenzoate = 4-hydroxy-3-(all-trans-decaprenyl)benzoate + diphosphate [RHEA:44564]
  menadiol + (2E,6E,10E)-geranylgeranyl diphosphate = menaquinol-4 + diphosphate [RHEA:74083]
Member: 4-hydroxy-3-methoxy-5-polyprenylbenzoate decarboxylase (EC 4.1.1.130). Genes: COQ4 (ASZ78_009613, A0A226NP50)
  a 4-hydroxy-3-methoxy-5-(all-trans-polyprenyl)benzoate + H(+) = a 2-methoxy-6-(all-trans-polyprenyl)phenol + CO2 [RHEA:81179]
Other members. Genes: ASZ78_015435 (A0A226MMW1), ASZ78_009080 (A0A226MT78)

Pathway: ubiquinone biosynthesis (cofactor biosynthesis) in Callipepla squamata.
